Organism: Tarenaya hassleriana
Source: PlantRegMap
Method: promoter motif matches that lie in conserved elements or pass the FunTFBS conservation filter

Targets with a functional binding site (FunTFBS) (8):
LOC104818901, LOC104799515, LOC104813005, LOC104807449, LOC104818902, LOC104807448, LOC104802391, LOC104822618

Targets with a motif in a conserved element (53):
LOC104799095, LOC104800587, LOC104801384, LOC104801837, LOC104803528, LOC104803619, LOC104803862, LOC104806236, LOC104806682, LOC104806916, LOC104807276, LOC104807278, LOC104807513, LOC104807574, LOC104807720, LOC104808222, LOC104808223, LOC104808612, LOC104809364, LOC104809510, LOC104810068, LOC104810566, LOC104810584, LOC104810860, LOC104810867,
LOC104811601, LOC104812130, LOC104814297, LOC104814298, LOC104814424, LOC104814809, LOC104815877, LOC104815978, LOC104815979, LOC104816157, LOC104816210, LOC104816530, LOC104817765, LOC104818253, LOC104818382, LOC104818849, LOC104819528, LOC104819845, LOC104820354, LOC104822068, LOC104822171, LOC104824901, LOC104825007, LOC104826155, LOC104826725,
LOC104826871, LOC104826874, TRNAW-CCA

Regulon: LOC104818059 targets
Product: NAC domain-containing protein 19-like
